Pathway: Arginine biosynthesis - Glycocaulis abyssi
KEGG pathway gaby00220
Organism: Glycocaulis abyssi (Prokaryotes > Bacteria > Alphaproteobacteria > Glycocaulis)
The steps and any description are KEGG's general ones. This genome's genes are matched to them by orthology.
Only part of this genome's gene assignments is listed here.
Class: Metabolism > Amino acid metabolism

Ornithine-ammonia cycle (module M00978, partly present)
1. Ammonia => L-Glutamine. ATP + L-Glutamate + Ammonia <=> ADP + Orthophosphate + L-Glutamine (R00253, EC 6.3.1.2). Catalysed by glutamine synthetase: glnA (AB6B38_04675).
2. L-Glutamine => Carbamoyl phosphate. 2 ATP + L-Glutamine + HCO3- + H2O <=> 2 ADP + Orthophosphate + L-Glutamate + Carbamoyl phosphate (R00575, EC 6.3.5.5). Catalysed by carbamoyl-phosphate synthase large subunit: carB (AB6B38_02285); carbamoyl-phosphate synthase small subunit: carA (AB6B38_02300).
3. Carbamoyl phosphate => L-Citrulline. Reaction R01398.
4. L-Citrulline => N-(L-Arginino)succinate. Reaction R01954.
5. N-(L-Arginino)succinate => L-Arginine. N-(L-Arginino)succinate <=> Fumarate + L-Arginine (R01086, EC 4.3.2.1). Catalysed by argininosuccinate lyase: argH (AB6B38_13250).
6. L-Arginine => CO2 + Ammonia. Reaction R13308.

Further reactions
* N-Acetyl-L-glutamate 5-phosphate => N-Acetyl-L-glutamate 5-semialdehyde. N-Acetyl-L-glutamate 5-semialdehyde + Orthophosphate + NADP+ <=> N-Acetyl-L-glutamate 5-phosphate + NADPH + H+ (R03443, EC 1.2.1.38). Catalysed by N-acetyl-gamma-glutamyl-phosphate reductase: argC (AB6B38_08870).
* N-Acetyl-L-citrulline => L-Citrulline. N-Acetyl-L-citrulline + H2O <=> Acetate + L-Citrulline (R09107, EC 3.5.1.16). Catalysed by acetylornithine deacetylase: argE (AB6B38_09980).
* N-Acetylornithine => L-Ornithine. N-Acetylornithine + H2O <=> Acetate + L-Ornithine (R00669, EC 3.5.1.16). Catalysed by acetylornithine deacetylase: argE.
* L-Glutamine => Ammonia. L-Glutamine + H2O <=> L-Glutamate + Ammonia (R00256, EC 3.5.1.2, 6.3.5.5). Catalysed by carbamoyl-phosphate synthase large subunit: carB; carbamoyl-phosphate synthase small subunit: carA; phosphoribosylformylglycinamidine synthase subunit PurQ / glutaminase: purQ (AB6B38_02340).

Modules complete in this genome
* Ornithine biosynthesis, glutamate => ornithine (M00028)
* Arginine biosynthesis, glutamate => acetylcitrulline => arginine (M00845)
